Pathway: RNA degradation - Streptomyces mirabilis
KEGG pathway smib03018
Organism: Streptomyces mirabilis (Prokaryotes > Bacteria > Actinomycetota > Streptomyces)
Derived from the reference map by orthology, which does not show that the pathway is active here.
Only part of this genome's gene assignments is listed here.
Class: Genetic Information Processing > Folding, sorting and degradation

Genes:
SMIR_19930: polyphosphate kinase [K00937; EC 2.7.4.1]
SMIR_08755: polyribonucleotide nucleotidyltransferase [K00962; EC 2.7.7.8]
eno (SMIR_22485): phosphopyruvate hydratase [K01689; EC 4.2.1.11]
rho (SMIR_10965): transcription termination factor Rho [K03628]
rho (SMIR_35935): transcription termination factor Rho [K03628]
SMIR_08240: ATP-dependent DNA helicase RecQ [K03654; EC 5.6.2.4]
recQ (SMIR_15130): (GenBank) DNA helicase RecQ [K03654; EC 5.6.2.4]
dnaK (SMIR_03370): molecular chaperone DnaK [K04043]
dnaK (SMIR_17155): molecular chaperone DnaK [K04043]
groL (SMIR_14230): chaperonin GroEL [K04077; EC 5.6.1.7]
groL (SMIR_20610): chaperonin GroEL [K04077; EC 5.6.1.7]
SMIR_25455: ribonuclease E [K08300; EC 3.1.26.12]
SMIR_08715: ribonuclease J [K12574; EC 3.1.-.-]
ppk2 (SMIR_33665): polyphosphate kinase 2 [K22468; EC 2.7.4.34]
